Cellular respiration > tricarboxylic acid cycle > succinate dehydrogenase complex > assembly
Ananas comosus, MapMan bin assignment (PLAZA 5.0)

Identifier: 2.3.6.2
Parent bin: Cellular respiration > tricarboxylic acid cycle > succinate dehydrogenase complex
Child terms with annotated genes: Cellular respiration > tricarboxylic acid cycle > succinate dehydrogenase complex > assembly > flavinylation factor (SDHAF2) (2); Cellular respiration > tricarboxylic acid cycle > succinate dehydrogenase complex > assembly > assembly factor (SDHAF4) (1)

Cellular respiration > tricarboxylic acid cycle > succinate dehydrogenase complex > assembly > flavinylation factor (SDHAF2) (2):
Aco019062, LOC109723028

Cellular respiration > tricarboxylic acid cycle > succinate dehydrogenase complex > assembly > assembly factor (SDHAF4) (1):
- Aco010697
